Organism: Carica papaya
Source: PapayaCyc enzyme list, placed on PMN pathways by enzyme name (computationally predicted pathway/genome database)

Steps:
1. (3S)-2,3-epoxy-2,3-dihydrosqualene => lupeol (EC 5.4.99.41)
   enzyme: lupeol synthase, encoded by EVM.TU.SUPERCONTIG_91.62, EVM.TU.SUPERCONTIG_1078.1

Genes (2): EVM.TU.SUPERCONTIG_91.62, EVM.TU.SUPERCONTIG_1078.1

This is the pathway lupeol biosynthesis

Identifier: PWY-112
Pathway class: Triterpenoid Biosynthesis
Evidence in the reference record: experimental
References: PMID 10930257, 9883589

Summary (from the reference record of this pathway):
General Information: Thousands of nonsteroidal triterpenes have been identified and, in spite of their elusive functions, the ubiquity of these compounds among higher plants implies that they are essential. Lupeol is a pentacyclic triterpene present in plants but not fungi and animals. Lupeol displays anti-inflammatory properties when administered to rats, yet, unlike other non-steroidal anti-inflammatory drugs, had no antinociceptive, anti-pyretic and ulcerogenic actions [PMID 11378285]. Lupeol was also reported to be involved in apoptosis [PMID 14719056]. Key Notes on the Enzymes: Lupeol is synthesized by oxidosqualene cyclases from oxidosqualene. These enzymes catalyze the cyclization, rearrangement and deprotonation of oxidosqualene to simultaneously form a variety of triterpene compounds in varying amounts. The first lupeol synthase identified from Arabidopsis thaliana was thus shown to catalyze the formation of -not only- lupeol but lupan-3β,20-diol, β-amyrin, germanicol, taraxasterol and Ψ-taraxasterol [PMID 10930257].
